One subsystem of Path2Models BMID000000140253, a genome-scale metabolic model of Rahnella sp. (strain Y9602): 3 reactions and 3 genes.
The model assigns no subsystems; reactions are grouped by the KEGG pathway of their KEGG reaction, so a group may be only a fragment of its pathway. Arrows are two-way because the pipeline did not curate directions.

1. trans-2-Methyl-5-isopropylhexa-2,5-dienoyl-CoA hydro-lyase, EC 4.2.1.17
   3-Hydroxy-2,6-dimethyl-5-methylene-heptanoyl-CoA <-> trans-2-Methyl-5-isopropylhexa-2,5-dienoyl-CoA + H2O  (intracellular)
   Genes: Rahaq_1207 or Rahaq_4149
   KEGG R06412

2. cis-2-Methyl-5-isopropylhexa-2,5-dienoyl-CoA hydro-lyase, EC 4.2.1.17
   3-Hydroxy-2,6-dimethyl-5-methylene-heptanoyl-CoA <-> cis-2-Methyl-5-isopropylhexa-2,5-dienoyl-CoA + H2O  (intracellular)
   Genes: Rahaq_1207 or Rahaq_4149
   KEGG R06411

3. 2,6-Dimethyl-5-methylene-3-oxo-heptanoyl-CoA C-acetyltransferase, EC 2.3.1.-
   CoA + 2,6-Dimethyl-5-methylene-3-oxo-heptanoyl-CoA <-> propionyl-CoA(4-) + 3-Isopropylbut-3-enoyl-CoA  (intracellular)
   Genes: Rahaq_0504
   KEGG R06414

Genes: Rahaq_1207, Rahaq_4149, Rahaq_0504

Subsystem: Limonene and pinene degradation